# Histidine metabolism - Isoalcanivorax pacificus
KEGG pathway apac00340
Organism: Isoalcanivorax pacificus (Prokaryotes > Bacteria > other Gammaproteobacteria > Isoalcanivorax)
Genes are placed on KEGG's reference pathway by orthology. The organism may not use every step.
Class: Metabolism > Amino acid metabolism

[Histidine biosynthesis, PRPP => histidine (module M00026, complete in this genome)]
1. 5-Phospho-alpha-D-ribose 1-diphosphate <=> 1-(5-Phospho-D-ribosyl)-ATP. 1-(5-Phospho-D-ribosyl)-ATP + Diphosphate <=> ATP + 5-Phospho-alpha-D-ribose 1-diphosphate (R01071, EC 2.4.2.17). Catalysed by ATP phosphoribosyltransferase: hisG (S7S_04600); ATP phosphoribosyltransferase regulatory subunit: S7S_15725.
2. 1-(5-Phospho-D-ribosyl)-ATP => Phosphoribosyl-AMP. 1-(5-Phospho-D-ribosyl)-ATP + H2O <=> Phosphoribosyl-AMP + Diphosphate (R04035, EC 3.6.1.31). Catalysed by phosphoribosyl-ATP pyrophosphohydrolase: hisE (S7S_01620).
3. Phosphoribosyl-AMP => 5-(5-Phospho-D-ribosylaminoformimino)-1-(5-phosphoribosyl)-imidazole-4-carboxamide. Phosphoribosyl-AMP + H2O <=> 5-(5-Phospho-D-ribosylaminoformimino)-1-(5-phosphoribosyl)-imidazole-4-carboxamide (R04037, EC 3.5.4.19). Catalysed by phosphoribosyl-AMP cyclohydrolase: hisI (S7S_15355).
4. 5-(5-Phospho-D-ribosylaminoformimino)-1-(5-phosphoribosyl)-imidazole-4-carboxamide <=> N-(5'-Phospho-D-1'-ribulosylformimino)-5-amino-1-(5''-phospho-D-ribosyl)-4-imidazolecarboxamide (R04640, EC 5.3.1.16). Catalysed by phosphoribosylformimino-5-aminoimidazole carboxamide ribotide isomerase: S7S_01445.
5. N-(5'-Phospho-D-1'-ribulosylformimino)-5-amino-1-(5''-phospho-D-ribosyl)-4-imidazolecarboxamide => D-erythro-1-(Imidazol-4-yl)glycerol 3-phosphate. N-(5'-Phospho-D-1'-ribulosylformimino)-5-amino-1-(5''-phospho-D-ribosyl)-4-imidazolecarboxamide + L-Glutamine <=> D-erythro-1-(Imidazol-4-yl)glycerol 3-phosphate + 1-(5'-Phosphoribosyl)-5-amino-4-imidazolecarboxamide + L-Glutamate (R04558, EC 4.3.2.10). Catalysed by imidazole glycerol-phosphate synthase subunit HisF: S7S_01455; imidazole glycerol-phosphate synthase subunit HisH: S7S_01440.
6. D-erythro-1-(Imidazol-4-yl)glycerol 3-phosphate => 3-(Imidazol-4-yl)-2-oxopropyl phosphate. D-erythro-1-(Imidazol-4-yl)glycerol 3-phosphate <=> 3-(Imidazol-4-yl)-2-oxopropyl phosphate + H2O (R03457, EC 4.2.1.19). Catalysed by imidazoleglycerol-phosphate dehydratase: S7S_01435.
7. 3-(Imidazol-4-yl)-2-oxopropyl phosphate <=> L-Histidinol phosphate. L-Histidinol phosphate + 2-Oxoglutarate <=> 3-(Imidazol-4-yl)-2-oxopropyl phosphate + L-Glutamate (R03243, EC 2.6.1.9). Catalysed by histidinol-phosphate aminotransferase: S7S_10725, S7S_04610.
8. L-Histidinol phosphate => L-Histidinol. Reaction R03013. No gene is listed for this step.
9. L-Histidinol => L-Histidinal. L-Histidinol + NAD+ <=> L-Histidinal + NADH + H+ (R03012, EC 1.1.1.23). Catalysed by histidinol dehydrogenase: S7S_04605.
10. L-Histidinal => L-Histidine. L-Histidinal + H2O + NAD+ <=> L-Histidine + NADH + H+ (R01163, EC 1.1.1.23). Catalysed by histidinol dehydrogenase: S7S_04605.

[Further reactions]
- L-Histidine => Hercynine. L-Histidine + 3 S-Adenosyl-L-methionine + H+ <=> Hercynine + 3 S-Adenosyl-L-homocysteine (R01169, EC 2.1.1.44). Catalysed by L-histidine Nalpha-methyltransferase: S7S_11815.
- N-Methylhistamine => Methylimidazole acetaldehyde. N-Methylhistamine + H2O + Oxygen <=> Methylimidazole acetaldehyde + Ammonia + Hydrogen peroxide (R04674, EC 1.4.3.4). Catalysed by monoamine oxidase: S7S_17000.

[Modules complete in this genome]
- Histidine biosynthesis, PRPP => histidine (M00026)
